Pathway: Virion - Ebolavirus, Lyssavirus and Morbillivirus - Aedes aegypti (yellow fever mosquito)
KEGG pathway aag03265
Organism: Aedes aegypti (yellow fever mosquito) (Eukaryotes > Animals > Insects > Diptera)
Genes are placed on KEGG's reference pathway by orthology. The organism may not use every step.
Class: Genetic Information Processing > Information processing in viruses

Genes
* Npc1b (5572116): Niemann-Pick type protein homolog 1B [K12385]
* Npc1a (5577899): Niemann-Pick C1 protein isoform X1 [K12385]
* 5578798: patched domain-containing protein 3 [K12385]
* Fas2 (5571586): fasciclin-2 isoform X6 [K06491]
